A KEGG organism pathway
Organism: Thiothrix lacustris (Prokaryotes > Bacteria > other Gammaproteobacteria > Thiothrix)
Derived from the reference map by orthology, which does not show that the pathway is active here.

## Reaction sequence 1
1. D-Glucose 1-phosphate => dTDP-glucose. dTTP + D-Glucose 1-phosphate <=> Diphosphate + dTDP-glucose (R02328, EC 2.7.7.24). Catalysed by glucose-1-phosphate thymidylyltransferase: rfbA (RCF98_02275), rfbA (RCF98_15750).
2. dTDP-glucose => dTDP-4-oxo-6-deoxy-D-glucose. dTDP-glucose <=> dTDP-4-oxo-6-deoxy-D-glucose + H2O (R06513, EC 4.2.1.46). Catalysed by dTDP-glucose 4,6-dehydratase: rfbB (RCF98_02290), rfbB (RCF98_15740).
3. dTDP-4-oxo-6-deoxy-D-glucose <=> dTDP-4-dehydro-beta-L-rhamnose (R06514, EC 5.1.3.13). Catalysed by dTDP-4-dehydrorhamnose 3,5-epimerase: rfbC (RCF98_02280).
4. dTDP-4-dehydro-beta-L-rhamnose => dTDP-L-rhamnose. dTDP-L-rhamnose + NADP+ <=> dTDP-4-dehydro-beta-L-rhamnose + NADPH + H+ (R02777, EC 1.1.1.133). Catalysed by dTDP-4-dehydrorhamnose reductase: rfbD (RCF98_02285), rfbD (RCF98_15745).

## Further reactions
* D-Glucose 1-phosphate <=> D-Glucose 6-phosphate (R08639, EC 5.4.2.2). Catalysed by phosphoglucomutase: RCF98_02155; phosphomannomutase / phosphoglucomutase: RCF98_01140.
* 1D-myo-Inositol 3-phosphate => myo-Inositol. 1D-myo-Inositol 3-phosphate + H2O <=> myo-Inositol + Orthophosphate (R01187, EC 3.1.3.25). Catalysed by myo-inositol-1(or 4)-monophosphatase: RCF98_05520, RCF98_16130.
* D-Glucose => D-Glucose 6-phosphate. ATP + D-Glucose <=> ADP + D-Glucose 6-phosphate (R00299, EC 2.7.1.2). Catalysed by glucokinase: glk (RCF98_13315).

The pathway described above: Streptomycin biosynthesis - Thiothrix lacustris
KEGG pathway tlc00521
Class: Metabolism > Biosynthesis of other secondary metabolites

## Modules complete in this genome
* dTDP-L-Rha biosynthesis, Glc-1P => dTDP-L-Rha (M00793)
